Organism: Zea mays CML247
Source: MaizeGDB_E2P2_CML247 E2P2 pathway table (computationally predicted pathway/genome database)

Reactions in order:
1. UDP-α-D-glucose + a 1,3-β-D-glucan => a 1,3-β-D-glucan + UDP (EC 2.4.1.34)
   enzyme: 1,3-beta-glucan synthase, encoded by Zm00023ab001810, Zm00023ab002610, Zm00023ab017840, Zm00023ab026970, Zm00023ab029150, Zm00023ab029160, Zm00023ab030900, Zm00023ab067720, Zm00023ab067730, Zm00023ab084800, Zm00023ab118850, Zm00023ab118860, Zm00023ab133090, Zm00023ab140550, Zm00023ab147900, Zm00023ab157050, Zm00023ab161330, Zm00023ab162930, Zm00023ab167170, Zm00023ab167270, Zm00023ab167280, Zm00023ab208580, Zm00023ab235020, Zm00023ab245890, Zm00023ab267170, Zm00023ab267180, Zm00023ab267190, Zm00023ab267200, Zm00023ab267210, Zm00023ab276250, Zm00023ab276260, Zm00023ab276270, Zm00023ab280620, Zm00023ab311470, Zm00023ab384890, Zm00023ab387500, Zm00023ab391080, Zm00023ab395150, Zm00023ab395160, Zm00023ab409060, Zm00023ab449130

Genes (41): Zm00023ab001810, Zm00023ab002610, Zm00023ab017840, Zm00023ab026970, Zm00023ab029150, Zm00023ab029160, Zm00023ab030900, Zm00023ab067720, Zm00023ab067730, Zm00023ab084800, Zm00023ab118850, Zm00023ab118860, Zm00023ab133090, Zm00023ab140550, Zm00023ab147900, Zm00023ab157050, Zm00023ab161330, Zm00023ab162930, Zm00023ab167170, Zm00023ab167270, Zm00023ab167280, Zm00023ab208580, Zm00023ab235020, Zm00023ab245890, Zm00023ab267170, Zm00023ab267180, Zm00023ab267190, Zm00023ab267200, Zm00023ab267210, Zm00023ab276250, Zm00023ab276260, Zm00023ab276270, Zm00023ab280620, Zm00023ab311470, Zm00023ab384890, Zm00023ab387500, Zm00023ab391080, Zm00023ab395150, Zm00023ab395160, Zm00023ab409060, Zm00023ab449130

This is the pathway 1,3-β-D-glucan biosynthesis

Identifier: PWY-6773
Synonyms: callose biosynthesis
Pathway class: Polysaccharide Biosynthesis
Evidence in the reference record: computational

Summary (from the reference record of this pathway):
Cell walls of higher plants contain callose, which is a linear homopolysaccharide made up a 1,3-β-D-glucan with β-1,6 branches. Callose plays an important role in many processes associated with plant development and in response to environmental stimuli in the form of abiotic and biotic stresses. Callose is also a transitory component of cell plate involved in the formation of new walls during cell division. It is a structural component of plasmodesmatal canals, and is also found in developing cell walls of fibre cells and cotton seed hairs [PMID 19410266]. The source for the sugar units for callose biosynthesis is UDP-D-glucose, and the main enzyme in callose biosynthesis is callose synthase. The molecular mechanism underlying callose biosynthesis is still poorly understood. Molecular studies have revealed a set of genes in Arabidopsis genome that catalyze and degrade callose [PMID 19286936]. 12 glucan synthase like (GSL) genes appear to be involved in male gametogenesis in Arabidopsis [PMID 18315544]. Two genes, GSL1 and GSL5, are also known to play a role in pollen development and fertility [PMID 16021399]. Callose is degraded by β-1,3-glucanases [PMID 11785931]. See [PMID 19816126] for a review.
